# Lipoic acid metabolism - Saccharomyces paradoxus
KEGG pathway spao00785
Organism: Saccharomyces paradoxus (Eukaryotes > Fungi > Ascomycetes > Saccharomycetes)
Derived from the reference map by orthology, which does not show that the pathway is active here.
Class: Metabolism > Metabolism of cofactors and vitamins

[Pyruvate oxidation, pyruvate => acetyl-CoA (module M00307, complete in this genome)]
1) Pyruvate + Thiamin diphosphate => 2-(alpha-Hydroxyethyl)thiamine diphosphate. Pyruvate + Thiamin diphosphate <=> 2-(alpha-Hydroxyethyl)thiamine diphosphate + CO2 (R00014, EC 1.2.4.1). Catalysed by pyruvate dehydrogenase E1 component subunit alpha: SPAR_E02520; pyruvate dehydrogenase E1 component subunit beta: SPAR_B03180.
2) 2-(alpha-Hydroxyethyl)thiamine diphosphate + Enzyme N6-(lipoyl)lysine <=> [Dihydrolipoyllysine-residue acetyltransferase] S-acetyldihydrolipoyllysine + Thiamin diphosphate (R03270, EC 1.2.4.1). Catalysed by pyruvate dehydrogenase E1 component subunit alpha: SPAR_E02520; pyruvate dehydrogenase E1 component subunit beta: SPAR_B03180.
3) [Dihydrolipoyllysine-residue acetyltransferase] S-acetyldihydrolipoyllysine => Acetyl-CoA + Enzyme N6-(dihydrolipoyl)lysine. Acetyl-CoA + Enzyme N6-(dihydrolipoyl)lysine <=> CoA + [Dihydrolipoyllysine-residue acetyltransferase] S-acetyldihydrolipoyllysine (R02569, EC 2.3.1.12). Catalysed by pyruvate dehydrogenase E2 component (dihydrolipoyllysine-residue acetyltransferase): SPAR_N02390.
Alternative to steps 1-3: Pyruvate => Acetyl-CoA. Pyruvate + CoA + NAD+ <=> Acetyl-CoA + CO2 + NADH + H+ (R00209, EC 1.2.1.104). Catalysed by pyruvate dehydrogenase E1 component subunit alpha: SPAR_E02520; pyruvate dehydrogenase E1 component subunit beta: SPAR_B03180; dihydrolipoyl dehydrogenase: SPAR_F00440; pyruvate dehydrogenase E2 component (dihydrolipoyllysine-residue acetyltransferase): SPAR_N02390.
4) Enzyme N6-(dihydrolipoyl)lysine <=> Enzyme N6-(lipoyl)lysine. Enzyme N6-(dihydrolipoyl)lysine + NAD+ <=> Enzyme N6-(lipoyl)lysine + NADH + H+ (R07618, EC 1.8.1.4). Catalysed by dihydrolipoyl dehydrogenase: SPAR_F00440.

[Glycine cleavage system (module M00621, complete in this genome)]
1) Glycine + Lipoylprotein <=> [Protein]-S8-aminomethyldihydrolipoyllysine + CO2 (R03425, EC 1.4.4.2). Catalysed by glycine cleavage system P protein (glycine dehydrogenase): SPAR_M03040.
2) [Protein]-S8-aminomethyldihydrolipoyllysine + Tetrahydrofolate <=> Dihydrolipoylprotein + 5,10-Methylenetetrahydrofolate + Ammonia (R04125, EC 2.1.2.10). Catalysed by glycine cleavage system T protein (aminomethyltransferase): SPAR_D02400.
3) Dihydrolipoylprotein <=> Lipoylprotein. Dihydrolipoylprotein + NAD+ <=> Lipoylprotein + NADH + H+ (R03815, EC 1.8.1.4). Catalysed by dihydrolipoyl dehydrogenase: SPAR_F00440.
4) From the substrate of step 2: Glycine + Tetrahydrofolate => Ammonia + 5,10-Methylenetetrahydrofolate. Glycine + Tetrahydrofolate + NAD+ <=> 5,10-Methylenetetrahydrofolate + Ammonia + CO2 + NADH + H+ (R01221, EC 1.4.1.27). Catalysed by glycine cleavage system P protein (glycine dehydrogenase): SPAR_M03040; dihydrolipoyl dehydrogenase: SPAR_F00440; glycine cleavage system T protein (aminomethyltransferase): SPAR_D02400; glycine cleavage system H protein: SPAR_A00200.

[Lipoic acid biosynthesis, eukaryotes, octanoyl-ACP => dihydrolipoyl-H (module M00882, complete in this genome)]
1) Octanoyl-[acp] => [Glycine cleavage system H]-N6-octanoyl-L-lysine. Octanoyl-[acp] + Glycine cleavage system H <=> [Glycine cleavage system H]-N6-octanoyl-L-lysine + Acyl-carrier protein (R12428, EC 2.3.1.181). Catalysed by lipoyl(octanoyl) transferase 2: SPAR_L02660.
2) [Glycine cleavage system H]-N6-octanoyl-L-lysine => Dihydrolipoylprotein. [Glycine cleavage system H]-N6-octanoyl-L-lysine + [Fe-S] cluster scaffold protein carrying a [4Fe-4S]2+ cluster + 2 S-Adenosyl-L-methionine + 2 Reduced [2Fe-2S] ferredoxin + 8 H+ <=> Dihydrolipoylprotein + [Fe-S] cluster scaffold protein + 2 Hydrogen sulfide + 4 Fe2+ + 2 L-Methionine + 2 5'-Deoxyadenosine + 2 Oxidized [2Fe-2S] ferredoxin (R12424, EC 2.8.1.8). Catalysed by lipoyl synthase: SPAR_O03220.

[Lipoic acid biosynthesis, octanoyl-CoA => dihydrolipoyl-E2 (module M00884, complete in this genome)]
1) Octanoyl-CoA => [Lipoyl-carrier protein E2]-N6-octanoyl-L-lysine. Octanoyl-CoA + Lipoyl-carrier protein E2 <=> [Lipoyl-carrier protein E2]-N6-octanoyl-L-lysine + CoA (R12431, EC 2.3.1.-). Catalysed by octanoyl-CoA:protein transferase: SPAR_J01560.
2) [Lipoyl-carrier protein E2]-N6-octanoyl-L-lysine => Enzyme N6-(dihydrolipoyl)lysine. [Lipoyl-carrier protein E2]-N6-octanoyl-L-lysine + [Fe-S] cluster scaffold protein carrying a [4Fe-4S]2+ cluster + 2 S-Adenosyl-L-methionine + 2 Reduced [2Fe-2S] ferredoxin + 8 H+ <=> Enzyme N6-(dihydrolipoyl)lysine + [Fe-S] cluster scaffold protein + 2 Hydrogen sulfide + 4 Fe2+ + 2 L-Methionine + 2 5'-Deoxyadenosine + 2 Oxidized [2Fe-2S] ferredoxin (R12423, EC 2.8.1.8). Catalysed by lipoyl synthase: SPAR_O03220.

[Further reactions]
2-Oxoglutarate + Thiamin diphosphate => 3-Carboxy-1-hydroxypropyl-ThPP. 2-Oxoglutarate + Thiamin diphosphate <=> 3-Carboxy-1-hydroxypropyl-ThPP + CO2 (R00621, EC 1.2.4.2). Catalysed by 2-oxoglutarate dehydrogenase E1 component: SPAR_I00450.
3-Carboxy-1-hydroxypropyl-ThPP + Enzyme N6-(lipoyl)lysine <=> [Dihydrolipoyllysine-residue succinyltransferase] S-succinyldihydrolipoyllysine + Thiamin diphosphate (R03316, EC 1.2.4.2). Catalysed by 2-oxoglutarate dehydrogenase E1 component: SPAR_I00450.
[Dihydrolipoyllysine-residue succinyltransferase] S-glutaryldihydrolipoyllysine => Enzyme N6-(dihydrolipoyl)lysine + Glutaryl-CoA. Glutaryl-CoA + Enzyme N6-(dihydrolipoyl)lysine <=> CoA + [Dihydrolipoyllysine-residue succinyltransferase] S-glutaryldihydrolipoyllysine (R02571, EC 2.3.1.61). Catalysed by 2-oxoglutarate dehydrogenase E2 component (dihydrolipoamide succinyltransferase): SPAR_D03570.
[Dihydrolipoyllysine-residue succinyltransferase] S-succinyldihydrolipoyllysine => Succinyl-CoA + Enzyme N6-(dihydrolipoyl)lysine. Succinyl-CoA + Enzyme N6-(dihydrolipoyl)lysine <=> CoA + [Dihydrolipoyllysine-residue succinyltransferase] S-succinyldihydrolipoyllysine (R02570, EC 2.3.1.61). Catalysed by 2-oxoglutarate dehydrogenase E2 component (dihydrolipoamide succinyltransferase): SPAR_D03570.

[Modules complete in this genome]
Glycine cleavage system (M00621)
Pyruvate oxidation, pyruvate => acetyl-CoA (M00307)
Lipoic acid biosynthesis, eukaryotes, octanoyl-ACP => dihydrolipoyl-H (M00882)
Lipoic acid biosynthesis, octanoyl-CoA => dihydrolipoyl-E2 (M00884)
